Peptidoglycan biosynthesis - Corynebacterium suedekumii
KEGG pathway csue00550
Organism: Corynebacterium suedekumii (Prokaryotes > Bacteria > Actinomycetota > Corynebacterium)
The steps and any description are KEGG's general ones. This genome's genes are matched to them by orthology.
Only part of this genome's gene assignments is listed here.
Class: Metabolism > Glycan biosynthesis and metabolism

[Reactions]
- UDP-N-acetyl-alpha-D-glucosamine => UDP-N-acetyl-3-(1-carboxyvinyl)-D-glucosamine. Phosphoenolpyruvate + UDP-N-acetyl-alpha-D-glucosamine <=> UDP-N-acetyl-3-(1-carboxyvinyl)-D-glucosamine + Orthophosphate (R00660, EC 2.5.1.7). Catalysed by UDP-N-acetylglucosamine 1-carboxyvinyltransferase: murA (QP029_01295).
- UDP-N-acetylmuramate => UDP-N-acetylmuramoyl-L-alanine. ATP + UDP-N-acetylmuramate + L-Alanine <=> ADP + Orthophosphate + UDP-N-acetylmuramoyl-L-alanine (R03193, EC 6.3.2.8). Catalysed by UDP-N-acetylmuramate--alanine ligase: murC (QP029_13075).
- UDP-N-acetylmuramoyl-L-alanine => UDP-N-acetylmuramoyl-L-alanyl-D-glutamate. ATP + UDP-N-acetylmuramoyl-L-alanine + D-Glutamate <=> ADP + Orthophosphate + UDP-N-acetylmuramoyl-L-alanyl-D-glutamate (R02783, EC 6.3.2.9). Catalysed by UDP-N-acetylmuramoylalanine--D-glutamate ligase: murD (QP029_13090).
- UDP-N-acetylmuramoyl-L-alanyl-gamma-D-glutamyl-L-lysine + D-Alanyl-D-alanine => UDPMurNAc(oyl-L-Ala-D-gamma-Glu-L-Lys-D-Ala-D-Ala). ATP + UDP-N-acetylmuramoyl-L-alanyl-gamma-D-glutamyl-L-lysine + D-Alanyl-D-alanine <=> ADP + Orthophosphate + UDPMurNAc(oyl-L-Ala-D-gamma-Glu-L-Lys-D-Ala-D-Ala) (R04573, EC 6.3.2.10). Catalysed by UDP-N-acetylmuramoyl-tripeptide--D-alanyl-D-alanine ligase: murF (QP029_13100).
- UDPMurNAc(oyl-L-Ala-D-gamma-Glu-L-Lys-D-Ala-D-Ala) + di-trans,poly-cis-Undecaprenyl phosphate => MurAc(oyl-L-Ala-D-gamma-Glu-L-Lys-D-Ala-D-Ala)-diphospho-undecaprenol. UDPMurNAc(oyl-L-Ala-D-gamma-Glu-L-Lys-D-Ala-D-Ala) + di-trans,poly-cis-Undecaprenyl phosphate <=> UMP + MurAc(oyl-L-Ala-D-gamma-Glu-L-Lys-D-Ala-D-Ala)-diphospho-undecaprenol (R05629, EC 2.7.8.13). Catalysed by phospho-N-acetylmuramoyl-pentapeptide-transferase: mraY (QP029_13095).
- MurAc(oyl-L-Ala-D-gamma-Glu-L-Lys-D-Ala-D-Ala)-diphospho-undecaprenol => Undecaprenyl-diphospho-N-acetylmuramoyl-(N-acetylglucosamine)-L-alanyl-gamma-D-glutamyl-L-lysyl-D-alanyl-D-alanine. MurAc(oyl-L-Ala-D-gamma-Glu-L-Lys-D-Ala-D-Ala)-diphospho-undecaprenol + UDP-N-acetyl-alpha-D-glucosamine <=> Undecaprenyl-diphospho-N-acetylmuramoyl-(N-acetylglucosamine)-L-alanyl-gamma-D-glutamyl-L-lysyl-D-alanyl-D-alanine + UDP (R05662, EC 2.4.1.227). Catalysed by UDP-N-acetylglucosamine--N-acetylmuramyl-(pentapeptide) pyrophosphoryl-undecaprenol N-acetylglucosamine transferase: murG (QP029_13080).
- Undecaprenyl-diphospho-N-acetylmuramoyl-(N-acetylglucosamine)-L-alanyl-gamma-D-glutamyl-L-lysyl-D-alanyl-D-alanine => Undecaprenyl-diphospho-N-acetylmuramoyl-(N-acetylglucosamine)-L-alanyl-D-isoglutaminyl-L-lysyl-D-alanyl-D-alanine. ATP + Undecaprenyl-diphospho-N-acetylmuramoyl-(N-acetylglucosamine)-L-alanyl-gamma-D-glutamyl-L-lysyl-D-alanyl-D-alanine + Ammonia <=> ADP + Orthophosphate + Undecaprenyl-diphospho-N-acetylmuramoyl-(N-acetylglucosamine)-L-alanyl-D-isoglutaminyl-L-lysyl-D-alanyl-D-alanine (R05030, EC 6.3.5.13). Catalysed by lipid II isoglutaminyl synthase (glutamine-hydrolysing): QP029_04910.
- UDP-N-acetylmuramoyl-L-alanyl-gamma-D-glutamyl-meso-2,6-diaminopimelate + D-Alanyl-D-alanine => UDP-N-acetylmuramoyl-L-alanyl-D-glutamyl-6-carboxy-L-lysyl-D-alanyl-D-alanine. ATP + UDP-N-acetylmuramoyl-L-alanyl-gamma-D-glutamyl-meso-2,6-diaminopimelate + D-Alanyl-D-alanine <=> ADP + Orthophosphate + UDP-N-acetylmuramoyl-L-alanyl-D-glutamyl-6-carboxy-L-lysyl-D-alanyl-D-alanine (R04617, EC 6.3.2.10). Catalysed by UDP-N-acetylmuramoyl-tripeptide--D-alanyl-D-alanine ligase: murF.
- UDP-N-acetylmuramoyl-L-alanyl-D-glutamyl-6-carboxy-L-lysyl-D-alanyl-D-alanine + di-trans,poly-cis-Undecaprenyl phosphate => Undecaprenyl-diphospho-N-acetylmuramoyl-L-alanyl-D-glutamyl-meso-2,6-diaminopimeloyl-D-alanyl-D-alanine. UDP-N-acetylmuramoyl-L-alanyl-D-glutamyl-6-carboxy-L-lysyl-D-alanyl-D-alanine + di-trans,poly-cis-Undecaprenyl phosphate <=> UMP + Undecaprenyl-diphospho-N-acetylmuramoyl-L-alanyl-D-glutamyl-meso-2,6-diaminopimeloyl-D-alanyl-D-alanine (R05630, EC 2.7.8.13). Catalysed by phospho-N-acetylmuramoyl-pentapeptide-transferase: mraY.
- Undecaprenyl-diphospho-N-acetylmuramoyl-L-alanyl-D-glutamyl-meso-2,6-diaminopimeloyl-D-alanyl-D-alanine => Undecaprenyl-diphospho-N-acetylmuramoyl-(N-acetylglucosamine)-L-alanyl-D-glutamyl-meso-2,6-diaminopimeloyl-D-alanyl-D-alanine. Undecaprenyl-diphospho-N-acetylmuramoyl-L-alanyl-D-glutamyl-meso-2,6-diaminopimeloyl-D-alanyl-D-alanine + UDP-N-acetyl-alpha-D-glucosamine <=> Undecaprenyl-diphospho-N-acetylmuramoyl-(N-acetylglucosamine)-L-alanyl-D-glutamyl-meso-2,6-diaminopimeloyl-D-alanyl-D-alanine + UDP (R05032, EC 2.4.1.227). Catalysed by UDP-N-acetylglucosamine--N-acetylmuramyl-(pentapeptide) pyrophosphoryl-undecaprenol N-acetylglucosamine transferase: murG.
- trans,trans-Farnesyl diphosphate => di-trans,poly-cis-Undecaprenyl diphosphate. trans,trans-Farnesyl diphosphate + 8 Isopentenyl diphosphate <=> di-trans,poly-cis-Undecaprenyl diphosphate + 8 Diphosphate (R06447, EC 2.5.1.31). Catalysed by undecaprenyl diphosphate synthase: QP029_13920.
- di-trans,poly-cis-Undecaprenyl diphosphate => di-trans,poly-cis-Undecaprenyl phosphate. di-trans,poly-cis-Undecaprenyl diphosphate + H2O <=> di-trans,poly-cis-Undecaprenyl phosphate + Orthophosphate (R05627, EC 3.6.1.27). Catalysed by undecaprenyl-diphosphatase: QP029_11045.

[Other genes on the map]
- QP029_04055: FtsW/RodA/SpoVE family cell cycle protein [K03588; EC 2.4.99.28]
- QP029_13085: putative peptidoglycan glycosyltransferase FtsW [K03588; EC 2.4.99.28]
- dacB (QP029_02330): serine-type D-Ala-D-Ala carboxypeptidase/endopeptidase (penicillin-binding protein 4) [K07259; EC 3.4.16.4, 3.4.21.-]
